Pathway: Amino sugar and nucleotide sugar metabolism - Vibrio lentus
KEGG pathway vle00520
Organism: Vibrio lentus (Prokaryotes > Bacteria > other Gammaproteobacteria > Vibrio)
Projected from a reference pathway through KEGG orthologs, so not all of it need apply to this organism.
Class: Metabolism > Glycan biosynthesis and metabolism

UDP-MurNAc biosynthesis, Fru-6P => UDP-MurNAc (module M00995, complete in this genome)
Step 1: D-Fructose 6-phosphate => D-Glucosamine 6-phosphate. L-Glutamine + D-Fructose 6-phosphate <=> L-Glutamate + D-Glucosamine 6-phosphate (R00768, EC 2.6.1.16). Catalysed by glutamine---fructose-6-phosphate transaminase (isomerizing): glmS (ISX51_09025).
Step 2: D-Glucosamine 6-phosphate <=> alpha-D-Glucosamine 1-phosphate. alpha-D-Glucosamine 1-phosphate <=> D-Glucosamine 6-phosphate (R02060, EC 5.4.2.10). Catalysed by phosphoglucosamine mutase: glmM (ISX51_04355).
Step 3: alpha-D-Glucosamine 1-phosphate => N-Acetyl-alpha-D-glucosamine 1-phosphate. Acetyl-CoA + alpha-D-Glucosamine 1-phosphate <=> CoA + N-Acetyl-alpha-D-glucosamine 1-phosphate (R05332, EC 2.3.1.157). Catalysed by bifunctional UDP-N-acetylglucosamine pyrophosphorylase / glucosamine-1-phosphate N-acetyltransferase: glmU (ISX51_01515).
Step 4: N-Acetyl-alpha-D-glucosamine 1-phosphate => UDP-N-acetyl-alpha-D-glucosamine. UTP + N-Acetyl-alpha-D-glucosamine 1-phosphate <=> Diphosphate + UDP-N-acetyl-alpha-D-glucosamine (R00416, EC 2.7.7.23). Catalysed by bifunctional UDP-N-acetylglucosamine pyrophosphorylase / glucosamine-1-phosphate N-acetyltransferase: glmU.
Step 5: UDP-N-acetyl-alpha-D-glucosamine => UDP-N-acetyl-3-(1-carboxyvinyl)-D-glucosamine. Phosphoenolpyruvate + UDP-N-acetyl-alpha-D-glucosamine <=> UDP-N-acetyl-3-(1-carboxyvinyl)-D-glucosamine + Orthophosphate (R00660, EC 2.5.1.7). Catalysed by UDP-N-acetylglucosamine 1-carboxyvinyltransferase: murA (ISX51_01995).
Step 6: UDP-N-acetyl-3-(1-carboxyvinyl)-D-glucosamine => UDP-N-acetylmuramate. UDP-N-acetylmuramate + NAD+ <=> UDP-N-acetyl-3-(1-carboxyvinyl)-D-glucosamine + NADH + H+ (R03191, EC 1.3.1.98). Catalysed by UDP-N-acetylmuramate dehydrogenase: murB (ISX51_03110). Alternatively: UDP-N-acetylmuramate + NADP+ <=> UDP-N-acetyl-3-(1-carboxyvinyl)-D-glucosamine + NADPH + H+ (R03192, EC 1.3.1.98). Catalysed by UDP-N-acetylmuramate dehydrogenase: murB.

GDP-Man biosynthesis, Fru-6P => GDP-Man (module M01000, complete in this genome)
Step 1: D-Fructose 6-phosphate <=> D-Mannose 6-phosphate. D-Mannose 6-phosphate <=> D-Fructose 6-phosphate (R00772, EC 5.3.1.8). Catalysed by mannose-6-phosphate isomerase: manA (ISX51_16215), manA (ISX51_18305), manA (ISX51_23485).
Step 2: D-Mannose 6-phosphate <=> D-Mannose 1-phosphate (R01818, EC 5.4.2.8). Catalysed by phosphomannomutase: ISX51_20660, ISX51_20735.
Step 3: D-Mannose 1-phosphate <=> GDP-mannose. GTP + D-Mannose 1-phosphate <=> Diphosphate + GDP-mannose (R00885, EC 2.7.7.13). Catalysed by mannose-1-phosphate guanylyltransferase: ISX51_20655.

UDP-Gal biosynthesis, Gal => UDP-Gal (module M00554, complete in this genome)
Step 1: alpha-D-Galactose => alpha-D-Galactose 1-phosphate. ATP + alpha-D-Galactose <=> ADP + alpha-D-Galactose 1-phosphate (R01092, EC 2.7.1.6). Catalysed by galactokinase: galK (ISX51_04765).
Step 2: alpha-D-Galactose 1-phosphate <=> UDP-alpha-D-galactose. UDP-glucose + alpha-D-Galactose 1-phosphate <=> D-Glucose 1-phosphate + UDP-alpha-D-galactose (R00955, EC 2.7.7.12). Catalysed by UDPglucose--hexose-1-phosphate uridylyltransferase: ISX51_04760.

UDP-GlcA/GalA biosynthesis, UDP-Glc => UDP-GlcA => UDP-GalA (module M00999, complete in this genome)
Step 1: UDP-glucose => UDP-glucuronate. UDP-glucose + H2O + 2 NAD+ <=> UDP-glucuronate + 2 NADH + 2 H+ (R00286, EC 1.1.1.22). Catalysed by UDPglucose 6-dehydrogenase: ISX51_00610.
Step 2: UDP-glucuronate <=> UDP-D-galacturonate (R01385, EC 5.1.3.6). Catalysed by UDP-glucuronate 4-epimerase: ISX51_00680.

UDP-Glc biosynthesis, Glc => UDP-Glc (module M00549, partly present)
Step 1: alpha-D-Glucose => alpha-D-Glucose 6-phosphate. Reaction R01786 or R02189. No gene is listed for this step.
Step 2: alpha-D-Glucose 6-phosphate <=> D-Glucose 1-phosphate. D-Glucose 1-phosphate <=> alpha-D-Glucose 6-phosphate (R00959, EC 5.4.2.2). Catalysed by phosphoglucomutase: pgm (ISX51_05645).
Step 3: D-Glucose 1-phosphate <=> UDP-glucose. UTP + D-Glucose 1-phosphate <=> Diphosphate + UDP-glucose (R00289, EC 2.7.7.9). Catalysed by UTP--glucose-1-phosphate uridylyltransferase: galU (ISX51_08665).

Further reactions
1,6-Anhydro-N-acetyl-beta-muramate => N-Acetylmuramic acid 6-phosphate. ATP + 1,6-Anhydro-N-acetyl-beta-muramate + H2O <=> ADP + N-Acetylmuramic acid 6-phosphate (R12755, EC 2.7.1.170). Catalysed by anhydro-N-acetylmuramic acid kinase: ISX51_09690.
N-Acetyl-D-glucosamine => N-Acetyl-D-glucosamine 6-phosphate. ATP + N-Acetyl-D-glucosamine <=> ADP + N-Acetyl-D-glucosamine 6-phosphate (R01201, EC 2.7.1.59). Catalysed by N-acetylglucosamine kinase: nagK (ISX51_15230).
UDP-glucose <=> UDP-alpha-D-galactose (R00291, EC 5.1.3.2). Catalysed by UDP-glucose 4-epimerase: galE (ISX51_04755), galE (ISX51_18985).
D-Glucosamine 6-phosphate => D-Fructose 6-phosphate. D-Glucosamine 6-phosphate + H2O <=> D-Fructose 6-phosphate + Ammonia (R00765, EC 3.5.99.6). Catalysed by glucosamine-6-phosphate deaminase: nagB (ISX51_23320).
UDP-N-acetyl-alpha-D-glucosamine <=> UDP-N-acetyl-D-mannosamine (R00420, EC 5.1.3.14). Catalysed by UDP-N-acetylglucosamine 2-epimerase (non-hydrolysing): wecB (ISX51_00445).
Chitin => N-Acetyl-D-glucosamine. Chitin + H2O <=> N-Acetyl-D-glucosamine + Chitin (R01206, EC 3.2.1.14). Catalysed by chitinase: ISX51_14455, ISX51_23425.
N-Acetyl-D-glucosamine 6-phosphate => D-Glucosamine 6-phosphate. N-Acetyl-D-glucosamine 6-phosphate + H2O <=> D-Glucosamine 6-phosphate + Acetate (R02059, EC 3.5.1.25). Catalysed by N-acetylglucosamine-6-phosphate deacetylase: nagA (ISX51_05600).
N-Acetyl-D-glucosamine => N-Acetyl-D-glucosamine 6-phosphate. Protein N(pi)-phospho-L-histidine + N-Acetyl-D-glucosamine <=> Protein histidine + N-Acetyl-D-glucosamine 6-phosphate (R05199, EC 2.7.1.193). Catalysed by sugar PTS system EIIA component: crr (ISX51_05435); N-acetylglucosamine PTS system EIICBA or EIICB component: nagE (ISX51_05605), nagE (ISX51_11595).
D-Glucosamine => D-Glucosamine 6-phosphate. ATP + D-Glucosamine <=> ADP + D-Glucosamine 6-phosphate (R01961, EC 2.7.1.8). Catalysed by glucosamine kinase: ISX51_04235, ISX51_09695.
Chitin => Chitobiose. Chitin + H2O <=> Chitobiose + Chitin (R02334, EC 3.2.1.14). Catalysed by chitinase: ISX51_14455, ISX51_23425.
Chitobiose => N-Acetyl-D-glucosamine. Chitobiose + H2O <=> 2 N-Acetyl-D-glucosamine (R00022, EC 3.2.1.52). Catalysed by beta-N-acetylhexosaminidase: nagZ (ISX51_09710); hexosaminidase: ISX51_04230, ISX51_08030, ISX51_10885, ISX51_22660.
Chitobiose => N-Acetyl-D-glucosamine + N-Acetyl-alpha-D-glucosamine 1-phosphate. Chitobiose + Orthophosphate <=> N-Acetyl-D-glucosamine + N-Acetyl-alpha-D-glucosamine 1-phosphate (R09942, EC 2.4.1.280). Catalysed by N,N'-diacetylchitobiose phosphorylase: ISX51_04225.
N-Acetylmuramic acid 6-phosphate <=> N-Acetyl-D-glucosamine 6-phosphate. (R)-Lactate + N-Acetyl-D-glucosamine 6-phosphate <=> N-Acetylmuramic acid 6-phosphate + H2O (R08555, EC 4.2.1.126). Catalysed by N-acetylmuramic acid 6-phosphate etherase: murQ (ISX51_09685).
N-Acetylmuramate => N-Acetylmuramic acid 6-phosphate. N-Acetylmuramate + Protein N(pi)-phospho-L-histidine <=> N-Acetylmuramic acid 6-phosphate + Protein histidine (R08559, EC 2.7.1.192). Catalysed by sugar PTS system EIIA component: crr.
alpha-D-Glucose 6-phosphate <=> beta-D-Fructose 6-phosphate (R02740, EC 5.3.1.9). Catalysed by glucose-6-phosphate isomerase: pgi (ISX51_00055).
alpha-D-Glucose 6-phosphate <=> D-Fructose 6-phosphate (R13199, EC 5.3.1.9). Catalysed by glucose-6-phosphate isomerase: pgi.
D-Glucose 1-phosphate <=> ADP-glucose. ATP + D-Glucose 1-phosphate <=> Diphosphate + ADP-glucose (R00948, EC 2.7.7.27). Catalysed by glucose-1-phosphate adenylyltransferase: glgC (ISX51_06780), glgC (ISX51_21465).
D-Glucose 1-phosphate => dTDP-glucose. dTTP + D-Glucose 1-phosphate <=> Diphosphate + dTDP-glucose (R02328, EC 2.7.7.24). Catalysed by glucose-1-phosphate thymidylyltransferase: rfbA (ISX51_00570).
D-Glucose => alpha-D-Glucose 6-phosphate. Protein N(pi)-phospho-L-histidine + D-Glucose <=> Protein histidine + alpha-D-Glucose 6-phosphate (R02738, EC 2.7.1.199). Catalysed by sugar PTS system EIIA component: crr; glucose PTS system EIICB or EIICBA component: ptsG (ISX51_06535).

Modules complete in this genome
UDP-Gal biosynthesis, Gal => UDP-Gal (M00554)
UDP-GlcNAc biosynthesis, prokaryotes, Fru-6P => UDP-GlcNAc (M00909)
UDP-MurNAc biosynthesis, Fru-6P => UDP-MurNAc (M00995)
UDP-GlcA/GalA biosynthesis, UDP-Glc => UDP-GlcA => UDP-GalA (M00999)
GDP-Man biosynthesis, Fru-6P => GDP-Man (M01000)
